# Vesicle trafficking > multi-pathway trafficking regulation > vesicle tethering > RAB5-RAB7-dependent pathway

Organism: Cucumis sativus
Source: MapMan bin assignment (MapMan store resource 536)

Vesicle trafficking > multi-pathway trafficking regulation > vesicle tethering > RAB5-RAB7-dependent pathway > small GTPase (RAB5) (2):
- csav3_6g036650
- csav3_1g046470

Vesicle trafficking > multi-pathway trafficking regulation > vesicle tethering > RAB5-RAB7-dependent pathway > RAB5 nucleotide exchange factor (VPS9) (1):
- csav3_2g011340

Vesicle trafficking > multi-pathway trafficking regulation > vesicle tethering > RAB5-RAB7-dependent pathway > RAB5 canonical effector (EREX) (2):
csav3_7g032310, csav3_3g046310

Vesicle trafficking > multi-pathway trafficking regulation > vesicle tethering > RAB5-RAB7-dependent pathway > RAB5 plant-specific effector (PUF2) (1):
- csav3_5g014120

Vesicle trafficking > multi-pathway trafficking regulation > vesicle tethering > RAB5-RAB7-dependent pathway > MON1-CCZ1 RAB7 nucleotide exchange factor complex (2):
csav3_1g014040, csav3_5g014540

Identifier: 22.5.2.5
Parent bin: Vesicle trafficking > multi-pathway trafficking regulation > vesicle tethering
Child terms with annotated genes: Vesicle trafficking > multi-pathway trafficking regulation > vesicle tethering > RAB5-RAB7-dependent pathway > small GTPase (RAB5) (2); Vesicle trafficking > multi-pathway trafficking regulation > vesicle tethering > RAB5-RAB7-dependent pathway > RAB5 nucleotide exchange factor (VPS9) (1); Vesicle trafficking > multi-pathway trafficking regulation > vesicle tethering > RAB5-RAB7-dependent pathway > RAB5 canonical effector (EREX) (2); Vesicle trafficking > multi-pathway trafficking regulation > vesicle tethering > RAB5-RAB7-dependent pathway > RAB5 plant-specific effector (PUF2) (1); Vesicle trafficking > multi-pathway trafficking regulation > vesicle tethering > RAB5-RAB7-dependent pathway > MON1-CCZ1 RAB7 nucleotide exchange factor complex (2)
